A KEGG organism pathway
Organism: Kingella oralis (Prokaryotes > Bacteria > Betaproteobacteria > Kingella)
Derived from the reference map by orthology, which does not show that the pathway is active here.
Only part of this genome's gene assignments is listed here.

Reaction sequence 1
1. Octanoyl-[acp] => [Lipoyl-carrier protein E2]-N6-octanoyl-L-lysine. Octanoyl-[acp] + Lipoyl-carrier protein E2 <=> [Lipoyl-carrier protein E2]-N6-octanoyl-L-lysine + Acyl-carrier protein (R12427, EC 2.3.1.181). Catalysed by lipoyl(octanoyl) transferase: lipB (H3L93_01515).
2. [Lipoyl-carrier protein E2]-N6-octanoyl-L-lysine => Enzyme N6-(dihydrolipoyl)lysine. [Lipoyl-carrier protein E2]-N6-octanoyl-L-lysine + [Fe-S] cluster scaffold protein carrying a [4Fe-4S]2+ cluster + 2 S-Adenosyl-L-methionine + 2 Reduced [2Fe-2S] ferredoxin + 8 H+ <=> Enzyme N6-(dihydrolipoyl)lysine + [Fe-S] cluster scaffold protein + 2 Hydrogen sulfide + 4 Fe2+ + 2 L-Methionine + 2 5'-Deoxyadenosine + 2 Oxidized [2Fe-2S] ferredoxin (R12423, EC 2.8.1.8). Catalysed by lipoyl synthase: lipA (H3L93_01505).
3. From the substrate of step 1: Octanoyl-[acp] => [Glycine cleavage system H]-N6-octanoyl-L-lysine. Octanoyl-[acp] + Glycine cleavage system H <=> [Glycine cleavage system H]-N6-octanoyl-L-lysine + Acyl-carrier protein (R12428, EC 2.3.1.181). Catalysed by lipoyl(octanoyl) transferase: lipB.
4. [Glycine cleavage system H]-N6-octanoyl-L-lysine => Dihydrolipoylprotein. [Glycine cleavage system H]-N6-octanoyl-L-lysine + [Fe-S] cluster scaffold protein carrying a [4Fe-4S]2+ cluster + 2 S-Adenosyl-L-methionine + 2 Reduced [2Fe-2S] ferredoxin + 8 H+ <=> Dihydrolipoylprotein + [Fe-S] cluster scaffold protein + 2 Hydrogen sulfide + 4 Fe2+ + 2 L-Methionine + 2 5'-Deoxyadenosine + 2 Oxidized [2Fe-2S] ferredoxin (R12424, EC 2.8.1.8). Catalysed by lipoyl synthase: lipA.

Further reactions
* Pyruvate + Thiamin diphosphate => 2-(alpha-Hydroxyethyl)thiamine diphosphate. Pyruvate + Thiamin diphosphate <=> 2-(alpha-Hydroxyethyl)thiamine diphosphate + CO2 (R00014, EC 1.2.4.1). Catalysed by pyruvate dehydrogenase E1 component: aceE (H3L93_07565).
* 2-(alpha-Hydroxyethyl)thiamine diphosphate + Enzyme N6-(lipoyl)lysine <=> [Dihydrolipoyllysine-residue acetyltransferase] S-acetyldihydrolipoyllysine + Thiamin diphosphate (R03270, EC 1.2.4.1). Catalysed by pyruvate dehydrogenase E1 component: aceE.
* [Dihydrolipoyllysine-residue acetyltransferase] S-acetyldihydrolipoyllysine => Acetyl-CoA + Enzyme N6-(dihydrolipoyl)lysine. Acetyl-CoA + Enzyme N6-(dihydrolipoyl)lysine <=> CoA + [Dihydrolipoyllysine-residue acetyltransferase] S-acetyldihydrolipoyllysine (R02569, EC 2.3.1.12). Catalysed by pyruvate dehydrogenase E2 component (dihydrolipoyllysine-residue acetyltransferase): aceF (H3L93_07570).
* [Dihydrolipoyllysine-residue succinyltransferase] S-glutaryldihydrolipoyllysine => Enzyme N6-(dihydrolipoyl)lysine + Glutaryl-CoA. Glutaryl-CoA + Enzyme N6-(dihydrolipoyl)lysine <=> CoA + [Dihydrolipoyllysine-residue succinyltransferase] S-glutaryldihydrolipoyllysine (R02571, EC 2.3.1.61). Catalysed by 2-oxoglutarate dehydrogenase E2 component (dihydrolipoamide succinyltransferase): odhB (H3L93_05355).
* [Dihydrolipoyllysine-residue succinyltransferase] S-succinyldihydrolipoyllysine => Succinyl-CoA + Enzyme N6-(dihydrolipoyl)lysine. Succinyl-CoA + Enzyme N6-(dihydrolipoyl)lysine <=> CoA + [Dihydrolipoyllysine-residue succinyltransferase] S-succinyldihydrolipoyllysine (R02570, EC 2.3.1.61). Catalysed by 2-oxoglutarate dehydrogenase E2 component (dihydrolipoamide succinyltransferase): odhB.

Name of this pathway: Lipoic acid metabolism - Kingella oralis
KEGG pathway koa00785
Class: Metabolism > Metabolism of cofactors and vitamins

Modules complete in this genome
* Lipoic acid biosynthesis, plants and bacteria, octanoyl-ACP => dihydrolipoyl-E2/H (M00881)
